Histidine biosynthesis in Syntrophus aciditrophicus SB

Genome GCF_000013405.1 (Thermodesulfobacteriota); 9 of 11 orthologous groups present.

- PrsA, Phosphoribosylpyrophosphate synthetase (COG0462; EC 2.7.6.1): SYN_RS09010 (WP_011417786.1, 313 aa)
- HisG, ATP phosphoribosyltransferase (COG0040; EC 2.4.2.17): SYN_RS10420 (WP_258165132.1, 233 aa), SYN_RS16820 (WP_011418087.1, 66 aa)
- HisI1, Phosphoribosyl-AMP cyclohydrolase (COG0139; EC 3.5.4.19): SYN_RS10425 (WP_011418088.1, 123 aa)
- HisA, Phosphoribosylformimino-5-aminoimidazole carboxamide ribonucleotide (ProFAR) isomerase (COG0106; EC 5.3.1.16): SYN_RS10405 (WP_011418082.1, 242 aa)
- HisF, Imidazole glycerol-phosphate, synthase subunit (COG0107; EC 4.3.2.10): SYN_RS07130 (WP_011417400.1, 254 aa), SYN_RS14095 (WP_011418893.1, 259 aa)
- HisH, Imidazole glycerol-phosphate synthase, glutamine amidotransferase subunit (COG0118; EC 4.3.2.10): SYN_RS14100 (WP_011418894.1, 211 aa)
- HisB2, Imidazole glycerol-phosphate dehydratase (COG0131; EC 4.2.1.19): SYN_RS10415 (WP_258165131.1, 195 aa)
- HIS2, Histidinol phosphatase, PHP family (COG1387; EC 3.1.3.15): SYN_RS05880 (WP_011417150.1, 194 aa), SYN_RS12880 (WP_041585113.1, 580 aa)
- HisD, Histidinol dehydrogenase (COG0141; EC 1.1.1.23): SYN_RS12685 (WP_041585740.1, 432 aa)
Not found in this genome: HisI2 (COG0140), HisB1/GmhB (COG0241)
